EMBL GEMs Roseomonas aerilata DSM 19363: Lipids
Organism: Roseomonas aerilata DSM 19363
5 reactions and 3 genes.
The model file names no subsystems; reactions are grouped by the subsystem or pathway that their identifiers have in BiGG, VMH, KEGG or MetaCyc, so a group may be only a fragment of its pathway.

1. Acetyl CoA C acyltransferase  decanoyl CoA, EC 2.3.1.16
   Acetyl-CoA + Decanoyl CoA <=> 3-Oxododecanoyl-CoA + Coenzyme A  (cytosol)

2. Acetyl CoA C acyltransferase  dodecanoyl CoA
   Acetyl-CoA + Dodecanoyl CoA n C120CoA <=> 3-Oxotetradecanoyl-CoA + Coenzyme A  (cytosol)

3. Acyl CoA dehydrogenase  2 methylbutnoyl CoA, EC 1.3.99.2
   O2 + 2 2-Methylbutanoyl-CoA => 2 H2O + 2 Trans-2-Methylbut-2-enoyl-CoA  (cytosol)
   Genes: WP_043829393.1 or WP_043834978.1

4. Acyl CoA dehydrogenase  decanoyl CoA, EC 1.1.1, 1.3.99.3
   Nicotinamide adenine dinucleotide + Decanoyl CoA <=> Trans-Dec-2-enoyl-CoA + H+ + Nicotinamide adenine dinucleotide - reduced  (cytosol)
   Genes: WP_043828991.1 or WP_043829393.1

5. Acyl CoA dehydrogenase  dodecanoyl CoA
   Nicotinamide adenine dinucleotide + Dodecanoyl CoA n C120CoA <=> H+ + Nicotinamide adenine dinucleotide - reduced + Trans Dodec 2 enoyl CoA  (cytosol)
   Genes: WP_043828991.1 or WP_043829393.1